protein N-glycosylation initial phase (eukaryotic) in Chordaria linearis
Subsystem of 16bestgem Chordaria linearis, a genome-scale metabolic model of Chordaria linearis. It holds 16 reactions and 45 genes.

reaction | equation | compartment | EC | gene rule | PMID
2.4.1.117-RXN: UDP-glucose dolichyl-phosphate glucosyltransferase | UDP-α-D-glucose + a dolichyl phosphate → a dolichyl β-D-glucosyl phosphate + UDP | cytosol | - | C_linearis_contig90_16752_1 | -
RXN-5470: dolichyl pyrophosphate Man9GlcNAc2 alpha-1,3-glucosyltransferase | a dolichyl β-D-glucosyl phosphate + α-D-Man-(1→2)-α-D-Man-(1→2)-α-D-Man-(1→3)-[α-D-Man-(1→2)-α-D-Man-(1→3)-[α-D-Man-(1→2)-α-D-Man-(1→6)]-α-D-Man-(1→6)]-β-D-Man-(1→4)-β-D-GlcNAc-(1→4)-α-D-GlcNAc-diphosphodolichol → α-D-Glc-(1→3)-α-D-Man-(1→2)-α-D-Man-(1→2)-α-D-Man-(1→3)-[α-D-Man-(1→2)-α-D-Man-(1→3)-[α-D-Man-(1→2)-α-D-Man-(1→6)]-α-D-Man-(1→6)]-β-D-Man-(1→4)-β-D-GlcNAc-(1→4)-α-D-GlcNAc-diphosphodolichol + a dolichyl phosphate + H+ | cytosol | - | (C_linearis_contig113_1572_1) or (C_linearis_contig61_13391_1) | -
RXN-5471: dolichyl-P-Glc:Glc1Man2GlcNAc2-PPdolichol α-1,3-glucosyltransferase | a dolichyl β-D-glucosyl phosphate + α-D-Glc-(1→3)-α-D-Man-(1→2)-α-D-Man-(1→2)-α-D-Man-(1→3)-[α-D-Man-(1→2)-α-D-Man-(1→3)-[α-D-Man-(1→2)-α-D-Man-(1→6)]-α-D-Man-(1→6)]-β-D-Man-(1→4)-β-D-GlcNAc-(1→4)-α-D-GlcNAc-diphosphodolichol → α-D-Glc-(1→3)-α-D-Glc-(1→3)-α-D-Man-(1→2)-α-D-Man-(1→2)-α-D-Man-(1→3)-[α-D-Man-(1→2)-α-D-Man-(1→3)-[α-D-Man-(1→2)-α-D-Man-(1→6)]-α-D-Man-(1→6)]-β-D-Man-(1→4)-β-D-GlcNAc-(1→4)-α-D-GlcNAc-diphosphodolichol + a dolichyl phosphate + H+ | cytosol | - | C_linearis_contig113_1572_1 | -
RXN-5472: dolichyl-phosphate-glucose-glycolipid alpha-glucosyltransferase | a dolichyl β-D-glucosyl phosphate + α-D-Glc-(1→3)-α-D-Glc-(1→3)-α-D-Man-(1→2)-α-D-Man-(1→2)-α-D-Man-(1→3)-[α-D-Man-(1→2)-α-D-Man-(1→3)-[α-D-Man-(1→2)-α-D-Man-(1→6)]-α-D-Man-(1→6)]-β-D-Man-(1→4)-β-D-GlcNAc-(1→4)-α-D-GlcNAc-diphosphodolichol → α-D-Glc-(1→2)-α-D-Glc-(1→3)-α-D-Glc-(1→3)-α-D-Man-(1→2)-α-D-Man-(1→2)-α-D-Man-(1→3)-[α-D-Man-(1→2)-α-D-Man-(1→3)-[α-D-Man-(1→2)-α-D-Man-(1→6)]-α-D-Man-(1→6)]-β-D-Man-(1→4)-β-D-GlcNAc-(1→4)-α-D-GlcNAc-diphosphodolichol + a dolichyl phosphate + H+ | cytosol | - | (C_linearis_contig39_9665_1 and C_linearis_contig39_9672_1 and C_linearis_contig39_9664_1) or (C_linearis_contig61_13391_1) or (C_linearis_contig113_1572_1) or (C_linearis_contig39_9664_1) or (C_linearis_contig39_9665_1 and C_linearis_contig39_9672_1) | -
2.4.1.119-RXN: dolichyl-diphosphooligosaccharide-protein glycotransferase | α-D-Glc-(1→2)-α-D-Glc-(1→3)-α-D-Glc-(1→3)-α-D-Man-(1→2)-α-D-Man-(1→2)-α-D-Man-(1→3)-[α-D-Man-(1→2)-α-D-Man-(1→3)-[α-D-Man-(1→2)-α-D-Man-(1→6)]-α-D-Man-(1→6)]-β-D-Man-(1→4)-β-D-GlcNAc-(1→4)-α-D-GlcNAc-diphosphodolichol + a [protein]-L-asparagine → a dolichyl diphosphate + Glc3Man9(GlcNAc)2-[protein] + H+ | cytosol | - | (C_linearis_contig19_4635_1) or (C_linearis_contig40_10152_1) or (C_linearis_contig60_13299_1) or (C_linearis_contig3_7682_1) or (C_linearis_contig23_5784_1) or (C_linearis_contig10_557_1) or (C_linearis_contig70_14704_1) or (C_linearis_contig5_11469_1) or (C_linearis_contig6_13021_1) or (C_linearis_contig18_4292_1) or (C_linearis_contig27_6953_1) or (C_linearis_contig7_14520_1) or (C_linearis_contig5_11468_1) or (C_linearis_contig3_7708_1) | -
2.4.1.83-RXN: dolichyl-phosphate beta-D-mannosyltransferase | GDP-α-D-mannose + a dolichyl phosphate → a dolichyl β-D-mannosyl phosphate + GDP | cytosol | - | (C_linearis_contig8_15734_1) or (C_linearis_contig27_6942_1) or (C_linearis_contig14_2892_1) or (C_linearis_contig90_16752_1) | -
RXN-5466: ALG3 | a dolichyl β-D-mannosyl phosphate + α-D-Man-(1→2)-α-D-Man-(1→2)-α-D-Man-(1→3)-[α-D-Man-(1→6)]-β-D-Man-(1→4)-β-D-GlcNAc-(1→4)-α-D-GlcNAc-diphosphodolichol → α-D-Man-(1→2)-α-D-Man-(1→2)-α-D-Man-(1→3)-[α-D-Man-(1→3)-α-D-Man-(1→6)]-β-D-Man-(1→4)-β-D-GlcNAc-(1→4)-α-D-GlcNAc-diphosphodolichol + a dolichyl phosphate + H+ | cytosol | - | (C_linearis_contig16_3562_1) or (C_linearis_contig7_14537_1) or (C_linearis_contig80_15855_1) or (C_linearis_contig3_7793_1) | -
RXN-5467: ALG9 | a dolichyl β-D-mannosyl phosphate + α-D-Man-(1→2)-α-D-Man-(1→2)-α-D-Man-(1→3)-[α-D-Man-(1→3)-α-D-Man-(1→6)]-β-D-Man-(1→4)-β-D-GlcNAc-(1→4)-α-D-GlcNAc-diphosphodolichol → α-D-Man-(1→2)-α-D-Man-(1→2)-α-D-Man-(1→3)-[α-D-Man-(1→2)-α-D-Man-(1→3)-α-D-Man-(1→6)]-β-D-Man-(1→4)-β-D-GlcNAc-(1→4)-α-D-GlcNAc-diphosphodolichol + a dolichyl phosphate + H+ | cytosol | - | (C_linearis_contig50_11827_1) or (C_linearis_contig54_12419_1) | -
RXN-5468: ALG12 | a dolichyl β-D-mannosyl phosphate + α-D-Man-(1→2)-α-D-Man-(1→2)-α-D-Man-(1→3)-[α-D-Man-(1→2)-α-D-Man-(1→3)-α-D-Man-(1→6)]-β-D-Man-(1→4)-β-D-GlcNAc-(1→4)-α-D-GlcNAc-diphosphodolichol → α-D-Man-a-(1→2)-α-D-Man-(1→2)-α-D-Man-(1→3)-[α-D-Man-(1→2)-α-D-Man-(1→3)-[α-D-Man-(1→6)]-α-D-Man-(1→6)]-β-D-Man-(1→4)-β-D-GlcNAc-(1→4)-α-D-GlcNAc-diphosphodolichol + a dolichyl phosphate + H+ | cytosol | - | (C_linearis_contig55_12489_1) or (C_linearis_contig7_14373_1) | -
RXN-5469: ALG9 | a dolichyl β-D-mannosyl phosphate + α-D-Man-a-(1→2)-α-D-Man-(1→2)-α-D-Man-(1→3)-[α-D-Man-(1→2)-α-D-Man-(1→3)-[α-D-Man-(1→6)]-α-D-Man-(1→6)]-β-D-Man-(1→4)-β-D-GlcNAc-(1→4)-α-D-GlcNAc-diphosphodolichol → α-D-Man-(1→2)-α-D-Man-(1→2)-α-D-Man-(1→3)-[α-D-Man-(1→2)-α-D-Man-(1→3)-[α-D-Man-(1→2)-α-D-Man-(1→6)]-α-D-Man-(1→6)]-β-D-Man-(1→4)-β-D-GlcNAc-(1→4)-α-D-GlcNAc-diphosphodolichol + a dolichyl phosphate + H+ | cytosol | - | (C_linearis_contig50_11827_1) or (C_linearis_contig54_12419_1) | -
2.7.8.15-RXN | UDP-N-acetyl-α-D-glucosamine + a dolichyl phosphate → UMP + N-acetyl-α-D-glucosaminyl-diphosphodolichol | cytosol | - | (C_linearis_contig50_11861_1) or (C_linearis_contig1_259_1) or (C_linearis_contig7_14596_1) | -
2.4.1.141-RXN: N,N'-diacetylchitobiosylpyrophosphoryldolichol synthase | N-acetyl-α-D-glucosaminyl-diphosphodolichol + UDP-N-acetyl-α-D-glucosamine → N-acetyl-β-D-glucosaminyl-(1→4)-N-acetyl-α-D-glucosaminyl-diphosphodolichol + H+ + UDP | cytosol | - | (C_linearis_contig24_6223_1) or (C_linearis_contig51_11945_1) or (C_linearis_contig5_11721_1) or (C_linearis_contig69_14208_1) | -
2.4.1.142-RXN: GDP-mannose-dolichol diphosphochitobiose mannosyltransferase | GDP-α-D-mannose + N-acetyl-β-D-glucosaminyl-(1→4)-N-acetyl-α-D-glucosaminyl-diphosphodolichol → β-D-Man-(1→4)-β-D-GlcNAc-(1→4)-α-D-GlcNAc-diphosphodolichol + GDP + H+ | cytosol | - | C_linearis_contig54_12388_1 | -
RXN-5462: ALG2 (gene name, ambiguous) | GDP-α-D-mannose + β-D-Man-(1→4)-β-D-GlcNAc-(1→4)-α-D-GlcNAc-diphosphodolichol → α-D-Man-(1→3)-β-D-Man-(1→4)-β-D-GlcNAc-(1→4)-α-D-GlcNAc-diphosphodolichol + GDP + H+ | cytosol | - | (C_linearis_contig97_17081_1) or (C_linearis_contig61_13382_1) or (C_linearis_contig33_8641_1) or (C_linearis_contig20_5070_1) or (C_linearis_contig97_17084_1) | -
RXN-5463: ALG2 (gene name, ambiguous) | α-D-Man-(1→3)-β-D-Man-(1→4)-β-D-GlcNAc-(1→4)-α-D-GlcNAc-diphosphodolichol + GDP-α-D-mannose → α-D-Man-(1→3)-[α-D-Man-(1→6)]-α-D-Man-(1→4)-β-D-GlcNAc-(1→4)-α-D-GlcNAc-diphosphodolichol + H+ + GDP | cytosol | - | (C_linearis_contig97_17081_1) or (C_linearis_contig61_13382_1) or (C_linearis_contig33_8641_1) or (C_linearis_contig20_5070_1) or (C_linearis_contig97_17084_1) | -
RXN-5464: GDP-Man:Man3GlcNAc2-PP-Dol alpha-1,2-mannosyltransferase | 2 GDP-α-D-mannose + α-D-Man-(1→3)-[α-D-Man-(1→6)]-α-D-Man-(1→4)-β-D-GlcNAc-(1→4)-α-D-GlcNAc-diphosphodolichol → α-D-Man-(1→2)-α-D-Man-(1→2)-α-D-Man-(1→3)-[α-D-Man-(1→6)]-β-D-Man-(1→4)-β-D-GlcNAc-(1→4)-α-D-GlcNAc-diphosphodolichol + 2 GDP + 2 H+ | cytosol | - | (C_linearis_contig50_11827_1) or (C_linearis_contig30_7992_1) | -